Organism: Morchella conica CCBAS932. Proteins placed by automatic annotation (unreviewed entries).

Other members. Genes: P167DRAFT_579515 (A0A3N4K9L6)

Pathway: glycerol degradation via glycerol kinase pathway (polyol metabolism) in Morchella conica CCBAS932.
